Protein translocation > chloroplast > inner envelope Sec2 post-import insertion system > component SecE2
Actinidia chinensis, MapMan bin assignment (PLAZA 5.0)

Identifier: 23.1.4.3
Parent bin: Protein translocation > chloroplast > inner envelope Sec2 post-import insertion system

Genes assigned to this bin (2):
- Actinidia18040
- Actinidia20526
